MapMan bin: Secondary metabolism > phenolics > flavonoid biosynthesis > anthocyanidins
Species: Zea mays
Database: MapMan bin assignment (MapMan store resource 537)
Identifier: 9.2.2.10
Parent bin: Secondary metabolism > phenolics > flavonoid biosynthesis
Child terms with annotated genes: Secondary metabolism > phenolics > flavonoid biosynthesis > anthocyanidins > dihydroflavonol 4-reductase (2); Secondary metabolism > phenolics > flavonoid biosynthesis > anthocyanidins > anthocyanidin synthase (1)

Secondary metabolism > phenolics > flavonoid biosynthesis > anthocyanidins > dihydroflavonol 4-reductase (2):
A1, LOC100272982

Secondary metabolism > phenolics > flavonoid biosynthesis > anthocyanidins > anthocyanidin synthase (1):
LOC100127010
